Pathway: Arginine and proline metabolism - Arthrobacter koreensis
KEGG pathway ako00330
Organism: Arthrobacter koreensis (Prokaryotes > Bacteria > Actinomycetota > Arthrobacter)
Genes are placed on KEGG's reference pathway by orthology. The organism may not use every step.
Only part of this genome's gene assignments is listed here.
Class: Metabolism > Amino acid metabolism

## Proline biosynthesis, glutamate => proline (module M00015, complete in this genome)
Step 1: L-Glutamate => L-Glutamyl 5-phosphate. ATP + L-Glutamate <=> ADP + L-Glutamyl 5-phosphate (R00239, EC 2.7.2.11). Catalysed by glutamate 5-kinase: proB (N9A08_09510).
Step 2: L-Glutamyl 5-phosphate => L-Glutamate 5-semialdehyde. Reaction R03313.
Step 3: L-Glutamate 5-semialdehyde <=> (S)-1-Pyrroline-5-carboxylate. L-Glutamate 5-semialdehyde <=> (S)-1-Pyrroline-5-carboxylate + H2O (R03314). Non-enzymatic.
Step 4: (S)-1-Pyrroline-5-carboxylate <=> L-Proline. L-Proline + NADP+ <=> (S)-1-Pyrroline-5-carboxylate + NADPH + H+ (R01251, EC 1.5.1.2). Catalysed by pyrroline-5-carboxylate reductase: proC (N9A08_13645).

## Further reactions
- (S)-1-Pyrroline-5-carboxylate <=> L-Proline. L-Proline + NAD+ <=> (S)-1-Pyrroline-5-carboxylate + NADH + H+ (R01248, EC 1.5.1.2). Catalysed by pyrroline-5-carboxylate reductase: proC.
- 4-Guanidinobutanamide => 4-Guanidinobutanoate. 4-Guanidinobutanamide + H2O <=> 4-Guanidinobutanoate + Ammonia (R03180, EC 3.5.1.4). Catalysed by amidase: N9A08_00395, N9A08_03600.
- Putrescine => 4-Aminobutyraldehyde. Putrescine + Oxygen + H2O <=> 4-Aminobutyraldehyde + Ammonia + Hydrogen peroxide (R01151, EC 1.4.3.10). Catalysed by putrescine oxidase: N9A08_13185.
- Creatinine => N-Methylhydantoin. Creatinine + H2O <=> N-Methylhydantoin + Ammonia (R02922, EC 3.5.4.21). Catalysed by cytosine/creatinine deaminase: N9A08_03430.
- L-1-Pyrroline-3-hydroxy-5-carboxylate => Hydroxyproline. Hydroxyproline + NAD+ <=> L-1-Pyrroline-3-hydroxy-5-carboxylate + NADH + H+ (R03291, EC 1.5.1.2). Catalysed by pyrroline-5-carboxylate reductase: proC.
- L-1-Pyrroline-3-hydroxy-5-carboxylate => Hydroxyproline. Hydroxyproline + NADP+ <=> L-1-Pyrroline-3-hydroxy-5-carboxylate + NADPH + H+ (R03293, EC 1.5.1.2). Catalysed by pyrroline-5-carboxylate reductase: proC.
- L-erythro-4-Hydroxyglutamate => (4R)-4-Hydroxy-2-oxoglutarate. L-erythro-4-Hydroxyglutamate + 2-Oxoglutarate <=> (4R)-4-Hydroxy-2-oxoglutarate + L-Glutamate (R05052, EC 2.6.1.1). Catalysed by aspartate aminotransferase: N9A08_05945, N9A08_12485.

## Other genes on the map
- speB (N9A08_03145): guanidinobutyrase / D-arginase [K25365; EC 3.5.3.7, 3.5.3.10]

## Modules complete in this genome
- Proline biosynthesis, glutamate => proline (M00015)
